Organism: Piliocolobus tephrosceles. Proteins placed by automatic annotation (unreviewed entries).

Sub-pathway: CTP from UDP
Step 2 of 2: CTP synthase (glutamine hydrolyzing) (EC 6.3.4.2). Genes: ENSPTEG00000015784.1 (A0A8C9H6F8), CTPS1 (A0A8C9I4A4), ENSPTEG00000004741.1 (A0A8C9LIR9)
  UTP + L-glutamine + ATP + H2O = CTP + L-glutamate + ADP + phosphate + 2 H(+) [RHEA:26426]

Pathway: CTP biosynthesis via de novo pathway (pyrimidine metabolism) in Piliocolobus tephrosceles.
